One subsystem of EMBL GEMs Anaerovirgula multivorans SCA, a genome-scale metabolic model of Anaerovirgula multivorans SCA: 106 reactions and 43 genes.
The model file names no subsystems; reactions are grouped by the subsystem or pathway that their identifiers have in BiGG, VMH, KEGG or MetaCyc, so a group may be only a fragment of its pathway.

1. 3-oxoacyl-[acyl-carrier-protein] reductase (n-C4:0), EC 1.1.1.100
   Acetoacetyl-ACP + H+ + NADPH <=> (3R)-3-Hydroxyacyl-[acyl-carrier protein] + NADP+  (cytosol)
   Genes: WP_089281204.1 or WP_089284878.1

2. 3-hydroxyacyl-[acyl-carrier-protein] dehydratase (n-C4:0), EC 4.2.1.58
   (3R)-3-Hydroxyacyl-[acyl-carrier protein] => But-2-enoyl-[acyl-carrier protein] + H2O  (cytosol)
   Genes: WP_089283274.1

3. Enoyl-[acyl-carrier-protein] reductase (NADH) (n-C4:0), EC 2.3.1.-
   But-2-enoyl-[acyl-carrier protein] + H+ + NADH => Butyryl-ACP (n-C4:0ACP) + NAD+  (cytosol)
   Genes: WP_089281107.1

4. 3-oxoacyl-[acyl-carrier-protein] synthase (n-C6:0), EC 2.3.1.86
   Butyryl-ACP (n-C4:0ACP) + H+ + Malonyl-[acyl-carrier protein] => 3-Oxohexanoyl-[acyl-carrier protein] + Acyl carrier protein + CO2  (cytosol)
   Genes: WP_089281104.1 or WP_089281108.1 or WP_089284865.1

5. 3-oxoacyl-[acyl-carrier-protein] reductase (n-C6:0), EC 2.3.1.86
   3-Oxohexanoyl-[acyl-carrier protein] + H+ + NADPH <=> (R)-3-Hydroxyhexanoyl-[acyl-carrier protein] + NADP+  (cytosol)
   Genes: WP_089281204.1 or WP_089284878.1

6. 3-hydroxyacyl-[acyl-carrier-protein] dehydratase (n-C6:0), EC 4.2.1.59
   (R)-3-Hydroxyhexanoyl-[acyl-carrier protein] => H2O + Trans-Hex-2-enoyl-[acyl-carrier protein]  (cytosol)
   Genes: WP_089283274.1

7. Enoyl-[acyl-carrier-protein] reductase (NADH) (n-C6:0), EC 2.3.1.-
   H+ + NADH + Trans-Hex-2-enoyl-[acyl-carrier protein] => Hexanoyl-ACP (n-C6:0ACP) + NAD+  (cytosol)
   Genes: WP_089281107.1

8. 3-oxoacyl-[acyl-carrier-protein] synthase (n-C8:0), EC 2.3.1.86
   H+ + Hexanoyl-ACP (n-C6:0ACP) + Malonyl-[acyl-carrier protein] => 3-Oxooctanoyl-[acyl-carrier protein] + Acyl carrier protein + CO2  (cytosol)
   Genes: WP_089281104.1 or WP_089281108.1 or WP_089284865.1

9. 3-oxoacyl-[acyl-carrier-protein] reductase (n-C8:0), EC 2.3.1.86
   3-Oxooctanoyl-[acyl-carrier protein] + H+ + NADPH <=> (R)-3-Hydroxyoctanoyl-[acyl-carrier protein] + NADP+  (cytosol)
   Genes: WP_089281204.1 or WP_089284878.1

10. 3-hydroxyacyl-[acyl-carrier-protein] dehydratase (n-C8:0), EC 4.2.1.59
   (R)-3-Hydroxyoctanoyl-[acyl-carrier protein] => H2O + Trans-Oct-2-enoyl-[acyl-carrier protein]  (cytosol)
   Genes: WP_089283274.1

11. Enoyl-[acyl-carrier-protein] reductase (NADH) (n-C8:0), EC 2.3.1.-
   H+ + NADH + Trans-Oct-2-enoyl-[acyl-carrier protein] => NAD+ + Octanoyl-ACP (n-C8:0ACP)  (cytosol)
   Genes: WP_089281107.1

12. 3-oxoacyl-[acyl-carrier-protein] synthase (n-C10:0), EC 2.3.1.86
   H+ + Malonyl-[acyl-carrier protein] + Octanoyl-ACP (n-C8:0ACP) => 3-Oxodecanoyl-[acyl-carrier protein] + Acyl carrier protein + CO2  (cytosol)
   Genes: WP_089281104.1 or WP_089281108.1 or WP_089284865.1

13. 3-oxoacyl-[acyl-carrier-protein] reductase (n-C10:0), EC 2.3.1.86
   3-Oxodecanoyl-[acyl-carrier protein] + H+ + NADPH <=> (R)-3-Hydroxydecanoyl-[acyl-carrier protein] + NADP+  (cytosol)
   Genes: WP_089281204.1 or WP_089284878.1

14. 3-hydroxyacyl-[acyl-carrier-protein] dehydratase (n-C10:0), EC 4.2.1.59
   (R)-3-Hydroxydecanoyl-[acyl-carrier protein] => H2O + Trans-Dec-2-enoyl-[acyl-carrier protein]  (cytosol)
   Genes: WP_089283274.1

15. Enoyl-[acyl-carrier-protein] reductase (NADH) (n-C10:0), EC 2.3.1.-
   H+ + NADH + Trans-Dec-2-enoyl-[acyl-carrier protein] => Decanoyl-ACP (n-C10:0ACP) + NAD+  (cytosol)
   Genes: WP_089281107.1

16. 3-oxoacyl-[acyl-carrier-protein] synthase (n-C12:0), EC 2.3.1.86
   Decanoyl-ACP (n-C10:0ACP) + H+ + Malonyl-[acyl-carrier protein] => 3-Oxododecanoyl-[acyl-carrier protein] + Acyl carrier protein + CO2  (cytosol)
   Genes: WP_089281104.1 or WP_089281108.1 or WP_089284865.1

17. 3-oxoacyl-[acyl-carrier-protein] reductase (n-C12:0), EC 2.3.1.86
   3-Oxododecanoyl-[acyl-carrier protein] + H+ + NADPH <=> (R)-3-Hydroxydodecanoyl-[acyl-carrier protein] + NADP+  (cytosol)
   Genes: WP_089281204.1 or WP_089284878.1

18. 3-hydroxyacyl-[acyl-carrier-protein] dehydratase (n-C12:0), EC 4.2.1.59
   (R)-3-Hydroxydodecanoyl-[acyl-carrier protein] => H2O + Trans-Dodec-2-enoyl-[acyl-carrier protein]  (cytosol)
   Genes: WP_089283274.1

19. Enoyl-[acyl-carrier-protein] reductase (NADH) (n-C12:0), EC 2.3.1.-
   H+ + NADH + Trans-Dodec-2-enoyl-[acyl-carrier protein] => Dodecanoyl-ACP (n-C12:0ACP) + NAD+  (cytosol)
   Genes: WP_089281107.1

20. 3-oxoacyl-[acyl-carrier-protein] synthase (n-C14:0), EC 2.3.1.86
   Dodecanoyl-ACP (n-C12:0ACP) + H+ + Malonyl-[acyl-carrier protein] => 3-Oxotetradecanoyl-[acyl-carrier protein] + Acyl carrier protein + CO2  (cytosol)
   Genes: WP_089281104.1 or WP_089281108.1 or WP_089284865.1

21. 3-oxoacyl-[acyl-carrier-protein] reductase (n-C14:0), EC 2.3.1.86
   3-Oxotetradecanoyl-[acyl-carrier protein] + H+ + NADPH <=> (R)-3-Hydroxytetradecanoyl-[acyl-carrier protein] + NADP+  (cytosol)
   Genes: WP_089281204.1 or WP_089284878.1

22. 3-hydroxyacyl-[acyl-carrier-protein] dehydratase (n-C14:0), EC 4.2.1.59
   (R)-3-Hydroxytetradecanoyl-[acyl-carrier protein] => H2O + Trans-Tetradec-2-enoyl-[acyl-carrier protein]  (cytosol)
   Genes: WP_089283274.1

23. Enoyl-[acyl-carrier-protein] reductase (NADH) (n-C14:0), EC 2.3.1.-
   H+ + NADH + Trans-Tetradec-2-enoyl-[acyl-carrier protein] => Myristoyl-ACP (n-C14:0ACP) + NAD+  (cytosol)
   Genes: WP_089281107.1

24. 3-oxoacyl-[acyl-carrier-protein] synthase (n-C16:0), EC 2.3.1.86
   H+ + Malonyl-[acyl-carrier protein] + Myristoyl-ACP (n-C14:0ACP) => 3-Oxohexadecanoyl-[acyl-carrier protein] + Acyl carrier protein + CO2  (cytosol)
   Genes: WP_089281104.1 or WP_089281108.1 or WP_089284865.1

25. 3-oxoacyl-[acyl-carrier-protein] reductase (n-C16:0), EC 2.3.1.86
   3-Oxohexadecanoyl-[acyl-carrier protein] + H+ + NADPH <=> R-3-hydroxypalmitoyl-[acyl-carrier protein] + NADP+  (cytosol)
   Genes: WP_089281204.1 or WP_089284878.1

26. 3-hydroxyacyl-[acyl-carrier-protein] dehydratase (n-C16:0), EC 4.2.1.59
   R-3-hydroxypalmitoyl-[acyl-carrier protein] => H2O + Trans-Hexadec-2-enoyl-[acyl-carrier protein]  (cytosol)
   Genes: WP_089283274.1

27. Enoyl-[acyl-carrier-protein] reductase (NADH) (n-C16:0), EC 1.3.1.9
   H+ + NADH + Trans-Hexadec-2-enoyl-[acyl-carrier protein] => NAD+ + Palmitoyl-ACP (n-C16:0ACP)  (cytosol)
   Genes: WP_089281107.1

28. 3-oxoacyl-[acyl-carrier-protein] synthase (n-C18:0), EC 2.3.1.41
   H+ + Malonyl-[acyl-carrier protein] + Palmitoyl-ACP (n-C16:0ACP) => 3-Oxooctadecanoyl-[acyl-carrier protein] + Acyl carrier protein + CO2  (cytosol)
   Genes: WP_089281104.1 or WP_089281108.1 or WP_089284865.1

29. 3-oxoacyl-[acyl-carrier-protein] reductase (n-C18:0), EC 1.1.1.100
   3-Oxooctadecanoyl-[acyl-carrier protein] + H+ + NADPH <=> (R)-3-Hydroxyoctadecanoyl-[acyl-carrier protein] + NADP+  (cytosol)
   Genes: WP_089281204.1 or WP_089284878.1

30. 3-hydroxyacyl-[acyl-carrier-protein] dehydratase (n-C18:0), EC 4.2.1.61
   (R)-3-Hydroxyoctadecanoyl-[acyl-carrier protein] => H2O + Trans-octadec-2-enoyl-[acyl-carrier protein]  (cytosol)
   Genes: WP_089283274.1

31. Enoyl-[acyl-carrier-protein] reductase (NADH) (n-C18:0), EC 1.3.1.9
   H+ + NADH + Trans-octadec-2-enoyl-[acyl-carrier protein] => NAD+ + Octadecanoyl-ACP (n-C18:0ACP)  (cytosol)
   Genes: WP_089281107.1

32. Acyl-[acyl-carrier-protein] synthetase (n-C14:0), EC 6.2.1.20
   Acyl carrier protein + ATP + Tetradecanoate (n-C14:0) => AMP + Myristoyl-ACP (n-C14:0ACP) + Diphosphate  (cytosol)
   Genes: WP_089281656.1

33. Acyl-[acyl-carrier-protein] synthetase  (n-C16:0), EC 6.2.1.20
   Acyl carrier protein + ATP + Hexadecanoate (n-C16:0) => AMP + Palmitoyl-ACP (n-C16:0ACP) + Diphosphate  (cytosol)
   Genes: WP_089281656.1

34. Acyl-[acyl-carrier-protein] synthetase  (n-C16:1)
   Acyl carrier protein + ATP + Hexadecenoate (n-C16:1) => AMP + Cis-hexadec-9-enoyl-[acyl-carrier protein] (n-C16:1) + Diphosphate  (cytosol)
   Genes: WP_089281656.1

35. 3-oxoacyl-[acyl-carrier-protein] synthase (n-C18:1), EC 2.3.1.179
   H+ + Cis-hexadec-9-enoyl-[acyl-carrier protein] (n-C16:1) + Malonyl-[acyl-carrier protein] => 3-oxo-cis-vacc-11-enoyl-[acyl-carrier protein] + Acyl carrier protein + CO2  (cytosol)
   Genes: WP_089281104.1 or WP_089281108.1 or WP_089284865.1

36. 3-oxoacyl-[acyl-carrier-protein] reductase (n-C18:1), EC 1.1.1.100
   3-oxo-cis-vacc-11-enoyl-[acyl-carrier protein] + H+ + NADPH => (R)-3-hydroxy-cis-vacc-11-enoyl-[acyl-carrier protein] + NADP+  (cytosol)
   Genes: WP_089281204.1 or WP_089284878.1

37. 3-hydroxyacyl-[acyl-carrier-protein] dehydratase (n-C18:1), EC 4.2.1.61
   (R)-3-hydroxy-cis-vacc-11-enoyl-[acyl-carrier protein] => H2O + Trans-3-cis-11-vacceoyl-[acyl-carrier protein]  (cytosol)
   Genes: WP_089283274.1

38. Enoyl-[acyl-carrier-protein] reductase (NADH) (n-C18:1), EC 1.3.1.9
   H+ + NADH + Trans-3-cis-11-vacceoyl-[acyl-carrier protein] => NAD+ + Cis-octadec-11-enoyl-[acyl-carrier protein] (n-C18:1)  (cytosol)
   Genes: WP_089281107.1

39. Acyl-[acyl-carrier-protein] synthetase  (n-C18:1)
   Acyl carrier protein + ATP + Octadecenoate (n-C18:1) => AMP + Cis-octadec-11-enoyl-[acyl-carrier protein] (n-C18:1) + Diphosphate  (cytosol)
   Genes: WP_089281656.1

40. Acyl-[acyl-carrier-protein] synthetase  (n-C18:0), EC 6.2.1.20
   Acyl carrier protein + ATP + Octadecanoate (n-C18:0) => AMP + Octadecanoyl-ACP (n-C18:0ACP) + Diphosphate  (cytosol)
   Genes: WP_089281656.1

41. Acyl-[acyl-carrier-protein] synthetase  (n-C12:0), EC 6.2.1.
   Acyl carrier protein + ATP + Dodecanoate (n-C12:0) => AMP + Dodecanoyl-ACP (n-C12:0ACP) + Diphosphate  (cytosol)
   Genes: WP_089281656.1

42. Acyl-[acyl-carrier-protein] synthetase  (n-C10:0), EC 6.2.1.20
   Acyl carrier protein + ATP + Decanoate (n-C10:0) => AMP + Decanoyl-ACP (n-C10:0ACP) + Diphosphate  (cytosol)
   Genes: WP_089281656.1

43. Trans-2-decenoyl-ACP isomerase
   Trans-Dec-2-enoyl-[acyl-carrier protein] <=> Cis-dec-3-enoyl-[acyl-carrier protein] (n-C10:1)  (cytosol)
   Genes: WP_089283274.1

44. 3-oxoacyl-[acyl-carrier-protein] synthase (n-C12:1), EC 2.3.1.41
   Cis-dec-3-enoyl-[acyl-carrier protein] (n-C10:1) + H+ + Malonyl-[acyl-carrier protein] => 3-oxo-cis-dodec-5-enoyl-[acyl-carrier protein] + Acyl carrier protein + CO2  (cytosol)
   Genes: WP_089281104.1 or WP_089281108.1 or WP_089284865.1

45. 3-oxoacyl-[acyl-carrier-protein] reductase (n-C12:1), EC 1.1.1.100
   3-oxo-cis-dodec-5-enoyl-[acyl-carrier protein] + H+ + NADPH => (R)-3-hydroxy-cis-dodec-5-enoyl-[acyl-carrier protein] + NADP+  (cytosol)
   Genes: WP_089281204.1 or WP_089284878.1

46. 3-hydroxyacyl-[acyl-carrier-protein] dehydratase (n-C12:1), EC 4.2.1.61
   (R)-3-hydroxy-cis-dodec-5-enoyl-[acyl-carrier protein] => H2O + Trans-3-cis-5-dodecenoyl-[acyl-carrier protein]  (cytosol)
   Genes: WP_089283274.1

47. Enoyl-[acyl-carrier-protein] reductase (NADH) (n-C12:1), EC 1.3.1.9
   H+ + NADH + Trans-3-cis-5-dodecenoyl-[acyl-carrier protein] => Cis-dodec-5-enoyl-[acyl-carrier protein] (n-C12:1) + NAD+  (cytosol)
   Genes: WP_089281107.1

48. 3-oxoacyl-[acyl-carrier-protein] synthase (n-C14:1), EC 2.3.1.41
   Cis-dodec-5-enoyl-[acyl-carrier protein] (n-C12:1) + H+ + Malonyl-[acyl-carrier protein] => 3-oxo-cis-myristol-7-eoyl-[acyl-carrier protein] + Acyl carrier protein + CO2  (cytosol)
   Genes: WP_089281104.1 or WP_089281108.1 or WP_089284865.1

49. 3-oxoacyl-[acyl-carrier-protein] reductase (n-C14:1), EC 1.1.1.100
   3-oxo-cis-myristol-7-eoyl-[acyl-carrier protein] + H+ + NADPH => (R)-3-hydroxy-cis-myristol-7-eoyl-[acyl-carrier protein] + NADP+  (cytosol)
   Genes: WP_089281204.1 or WP_089284878.1

50. 3-hydroxyacyl-[acyl-carrier-protein] dehydratase (n-C14:1), EC 4.2.1.61
   (R)-3-hydroxy-cis-myristol-7-eoyl-[acyl-carrier protein] => H2O + Trans-3-cis-7-myristoleoyl-[acyl-carrier protein]  (cytosol)
   Genes: WP_089283274.1

51. Enoyl-[acyl-carrier-protein] reductase (NADH) (n-C14:1), EC 1.3.1.9
   H+ + NADH + Trans-3-cis-7-myristoleoyl-[acyl-carrier protein] => NAD+ + Cis-tetradec-7-enoyl-[acyl-carrier protein] (n-C14:1)  (cytosol)
   Genes: WP_089281107.1

52. 3-oxoacyl-[acyl-carrier-protein] synthase (n-C16:1), EC 2.3.1.41
   H+ + Malonyl-[acyl-carrier protein] + Cis-tetradec-7-enoyl-[acyl-carrier protein] (n-C14:1) => 3-oxo-cis-palm-9-eoyl-[acyl-carrier protein] + Acyl carrier protein + CO2  (cytosol)
   Genes: WP_089281104.1 or WP_089281108.1 or WP_089284865.1

53. 3-oxoacyl-[acyl-carrier-protein] reductase (n-C16:1), EC 1.1.1.100
   3-oxo-cis-palm-9-eoyl-[acyl-carrier protein] + H+ + NADPH => (R)-3-hydroxy-cis-palm-9-eoyl-[acyl-carrier protein] + NADP+  (cytosol)
   Genes: WP_089281204.1 or WP_089284878.1

54. 3-hydroxyacyl-[acyl-carrier-protein] dehydratase (n-C16:1), EC 4.2.1.61
   (R)-3-hydroxy-cis-palm-9-eoyl-[acyl-carrier protein] => H2O + Trans-3-cis-9-palmitoleoyl-[acyl-carrier protein]  (cytosol)
   Genes: WP_089283274.1

55. Enoyl-[acyl-carrier-protein] reductase (NADH) (n-C16:1), EC 1.3.1.9
   H+ + NADH + Trans-3-cis-9-palmitoleoyl-[acyl-carrier protein] => Cis-hexadec-9-enoyl-[acyl-carrier protein] (n-C16:1) + NAD+  (cytosol)
   Genes: WP_089281107.1

56. D-alanine-D-alanine ligase (reversible), EC 6.3.2.4
   2 D-Alanine + ATP <=> ADP + D-Alanyl-D-alanine + H+ + Phosphate  (cytosol)
   Genes: WP_089285434.1

57. UDP-N-acetylmuramoyl-L-alanyl-D-glutamyl-meso-2,6-diaminopimeloyl-D-alanyl-D-alanine synthetase, EC 6.3.2.10
   D-Alanyl-D-alanine + ATP + UDP-N-acetylmuramoyl-L-alanyl-D-gamma-glutamyl-meso-2,6-diaminopimelate => ADP + H+ + Phosphate + UDP-N-acetylmuramoyl-L-alanyl-D-glutamyl-meso-2,6-diaminopimeloyl-D-alanyl-D-alanine  (cytosol)
   Genes: WP_089282437.1 or WP_089285435.1

58. Phospho-N-acetylmuramoyl-pentapeptide-transferase (meso-2,6-diaminopimelate), EC 2.7.8.13
   Undecaprenyl phosphate + UDP-N-acetylmuramoyl-L-alanyl-D-glutamyl-meso-2,6-diaminopimeloyl-D-alanyl-D-alanine => Undecaprenyl-diphospho-N-acetylmuramoyl-L-alanyl-D-glutamyl-meso-2,6-diaminopimeloyl-D-alanyl-D-alanine + UMP  (cytosol)
   Genes: WP_089282436.1

59. UDP-N-acetylglucosamine-N-acetylmuramyl-(pentapeptide)pyrophosphoryl-undecaprenol N-acetylglucosamine transferase, EC 2.4.1.227
   UDP-N-acetyl-D-glucosamine + Undecaprenyl-diphospho-N-acetylmuramoyl-L-alanyl-D-glutamyl-meso-2,6-diaminopimeloyl-D-alanyl-D-alanine => H+ + Undecaprenyl-diphospho-N-acetylmuramoyl-(N-acetylglucosamine)-L-ala-D-glu-meso-2,6-diaminopimeloyl-D-ala-D-ala + UDP  (cytosol)
   Genes: WP_089282433.1

60. PBP substrate translocator
   Undecaprenyl-diphospho-N-acetylmuramoyl-(N-acetylglucosamine)-L-ala-D-glu-meso-2,6-diaminopimeloyl-D-ala-D-ala [cytosol] <=> Undecaprenyl-diphospho-N-acetylmuramoyl-(N-acetylglucosamine)-L-ala-D-glu-meso-2,6-diaminopimeloyl-D-ala-D-ala [extracellular space]
   Genes: WP_089282430.1

61. Murein polymerizing transglycosylase 2 (three linked units)
   Two linked disacharide pentapeptide murein units (uncrosslinked, middle of chain) + Undecaprenyl-diphospho-N-acetylmuramoyl-(N-acetylglucosamine)-L-ala-D-glu-meso-2,6-diaminopimeloyl-D-ala-D-ala => H+ + Three linked disacharide pentapeptide murein units (uncrosslinked, middle of chain) + Undecaprenyl diphosphate  (extracellular space)
   Genes: WP_089282835.1

62. Murein crosslinking transpeptidase 1A:(A2pm->D-ala) (periplasm)
   Three linked disacharide pentapeptide murein units (uncrosslinked, middle of chain) => 2 D-Alanine + Three disacharide linked murein units (pentapeptide crosslinked tetrapeptide (A2pm->D-ala) tetrapeptide corsslinked tetrapeptide (A2pm->D-ala)) (middle of chain)  (extracellular space)
   Genes: WP_089282788.1 or WP_089282835.1

63. Murein D,D-carboxypeptidase (murein5px4px4p) (periplasm), EC 3.4.16.4
   H2O + Three disacharide linked murein units (pentapeptide crosslinked tetrapeptide (A2pm->D-ala) tetrapeptide corsslinked tetrapeptide (A2pm->D-ala)) (middle of chain) => D-Alanine + Three disacharide linked murein units (tetrapeptide crosslinked tetrapeptide (A2pm->D-ala) & tetrapeptide corsslinked tetrapeptide (A2pm->D-ala)) (middle of chain)  (extracellular space)
   Genes: WP_089280937.1 or WP_089282762.1

64. Undecaprenyl-diphosphatase (periplasm)
   H2O + Undecaprenyl diphosphate => H+ + Phosphate + Undecaprenyl phosphate  (extracellular space)
   Genes: WP_089283009.1

65. Murein polymerizing transglycosylase
   2 Undecaprenyl-diphospho-N-acetylmuramoyl-(N-acetylglucosamine)-L-ala-D-glu-meso-2,6-diaminopimeloyl-D-ala-D-ala => 2 H+ + Two linked disacharide pentapeptide murein units (uncrosslinked, middle of chain) + 2 Undecaprenyl diphosphate  (extracellular space)
   Genes: WP_089282835.1

66. Murein crosslinking transpeptidase 1A:(A2pm->D-ala) (periplasm)
   Two linked disacharide pentapeptide murein units (uncrosslinked, middle of chain) => D-Alanine + Two disacharide linked murein units, pentapeptide crosslinked tetrapeptide (A2pm->D-ala) (middle of chain)  (extracellular space)
   Genes: WP_089282788.1 or WP_089282835.1

67. Murein D,D-carboxypeptidase (murein5px4p) (periplasm), EC 3.4.16.4
   H2O + Two disacharide linked murein units, pentapeptide crosslinked tetrapeptide (A2pm->D-ala) (middle of chain) => D-Alanine + Two disacharide linked murein units, tetrapeptide corsslinked tetrapeptide (A2pm->D-ala) (middle of chain)  (extracellular space)
   Genes: WP_089280937.1 or WP_089282762.1

68. Murein crosslinking transpeptidase 1B:(A2pm->A2pm) (periplasm)
   Two linked disacharide pentapeptide murein units (uncrosslinked, middle of chain) => D-Alanyl-D-alanine + Two disacharide linked murein units, pentapeptide corsslinked tripeptide (A2pm->A2pm) (middle of chain)  (extracellular space)
   Genes: WP_089282835.1

69. Murein D,D-carboxypeptidase (murein5p5p) (periplasm), EC 3.4.16.4
   H2O + Two linked disacharide pentapeptide murein units (uncrosslinked, middle of chain) => D-Alanine + Two linked disacharide pentapeptide and tetrapeptide murein units (uncrosslinked, middle of chain)  (extracellular space)
   Genes: WP_089280937.1 or WP_089282762.1

70. Murein D,D-carboxypeptidase (murein5p4p) (periplasm), EC 3.4.16.4
   H2O + Two linked disacharide pentapeptide and tetrapeptide murein units (uncrosslinked, middle of chain) => D-Alanine + Two linked disacharide tetrapeptide murein units (uncrosslinked, middle of chain)  (extracellular space)
   Genes: WP_089280937.1 or WP_089282762.1

71. Ethanolamine ammonia-lyase, EC 4.3.1.7
   Ethanolamine => Acetaldehyde + Ammonium  (cytosol)
   Genes: WP_089281971.1 and WP_089282057.1

72. Fatty-acid-CoA thioesterase (decanoate), EC 3.1.2.2
   Decanoyl-CoA (n-C10:0CoA) + H2O => CoA + Decanoate (n-C10:0) + H+  (cytosol)

73. Fatty-acid-CoA thioesterase (tetradecanoate), EC 3.1.2.2
   H2O + Tetradecanoyl-CoA (n-C14:0CoA) => CoA + H+ + Tetradecanoate (n-C14:0)  (cytosol)

74. Fatty-acid-CoA thioesterase (hexadecanoate), EC 3.1.2.22
   H2O + Palmitoyl-CoA (n-C16:0CoA) => CoA + H+ + Hexadecanoate (n-C16:0)  (cytosol)

75. Fatty-acid-CoA thioesterase (octadecanoate), EC 3.1.2.2
   H2O + Stearoyl-CoA (n-C18:0CoA) => CoA + H+ + Octadecanoate (n-C18:0)  (cytosol)

76. Fatty-acid-CoA thioesterase (hexanoate)
   H2O + Hexanoyl-CoA (n-C6:0CoA) => CoA + H+ + Hexanoate (n-C6:0)  (cytosol)

77. Fatty-acid-CoA ligase (dodecanoate transport via vectoral Co-A coupling)
   ATP [cytosol] + CoA [cytosol] + Dodecanoate (n-C12:0) [periplasm] + H+ [periplasm] => AMP [cytosol] + Dodecanoyl-CoA (n-C12:0CoA) [cytosol] + H+ [cytosol] + Diphosphate [cytosol]

78. Fatty-acid-CoA ligase (hexadecenoate transport via vectoral Co-A coupling)
   ATP [cytosol] + CoA [cytosol] + H+ [periplasm] + Hexadecenoate (n-C16:1) [periplasm] => AMP [cytosol] + H+ [cytosol] + Hexadecenoyl-CoA (n-C16:1CoA) [cytosol] + Diphosphate [cytosol]

79. Fatty-acid-CoA thioesterase (hexadecenoate)
   H2O + Hexadecenoyl-CoA (n-C16:1CoA) => CoA + H+ + Hexadecenoate (n-C16:1)  (cytosol)

80. Glucosamine-1-phosphate N-acetyltransferase, EC 2.3.1.157
   Acetyl-CoA + D-Glucosamine 1-phosphate => N-Acetyl-D-glucosamine 1-phosphate + CoA + H+  (cytosol)
   Genes: WP_089280819.1 or WP_089283114.1

81. UDP-N-acetylglucosamine diphosphorylase, EC 2.7.7.23
   N-Acetyl-D-glucosamine 1-phosphate + H+ + UTP => Diphosphate + UDP-N-acetyl-D-glucosamine  (cytosol)
   Genes: WP_089280819.1 or WP_089283114.1

82. UDP-N-acetylglucosamine 1-carboxyvinyltransferase, EC 2.5.1.7
   Phosphoenolpyruvate + UDP-N-acetyl-D-glucosamine => Phosphate + UDP-N-acetyl-3-O-(1-carboxyvinyl)-D-glucosamine  (cytosol)
   Genes: WP_089282432.1 or WP_089283282.1 or WP_089283380.1

83. UDP-N-acetylenolpyruvoylglucosamine reductase, EC 1.3.1.98
   H+ + NADPH + UDP-N-acetyl-3-O-(1-carboxyvinyl)-D-glucosamine => NADP+ + UDP-N-acetylmuramate  (cytosol)
   Genes: WP_089284486.1

84. UDP-N-acetylmuramoyl-L-alanine synthetase, EC 6.3.2.8
   L-Alanine + ATP + UDP-N-acetylmuramate => ADP + H+ + Phosphate + UDP-N-acetylmuramoyl-L-alanine  (cytosol)
   Genes: WP_089283117.1

85. UDP-N-acetylmuramoyl-L-alanyl-D-glutamate synthetase, EC 6.3.2.9
   ATP + D-Glutamate + UDP-N-acetylmuramoyl-L-alanine => ADP + H+ + Phosphate + UDP-N-acetylmuramoyl-L-alanyl-D-glutamate  (cytosol)
   Genes: WP_089282435.1

86. UDP-N-acetylmuramoyl-L-alanyl-D-glutamyl-meso-2,6-diaminopimelate synthetase, EC 6.3.2.13
   Meso-2,6-Diaminoheptanedioate + ATP + UDP-N-acetylmuramoyl-L-alanyl-D-glutamate => ADP + H+ + Phosphate + UDP-N-acetylmuramoyl-L-alanyl-D-gamma-glutamyl-meso-2,6-diaminopimelate  (cytosol)
   Genes: WP_089282438.1

87. Alpha-D-glucose cytidylyltransferase, EC 2.7.7.33
   CTP + D-Glucose 1-phosphate + H+ <=> Diphosphate + CDP-glucose  (cytosol)

88. CDP glucose 4 6 dehydratase, EC 4.2.1.45
   CDP-glucose => H2O + CDP-4-dehydro-6-deoxy-D-glucose  (cytosol)

89. CDP 4 dehydro 6 deoxyglucose reductase
   H+ + NADH + CDP-4-dehydro-6-deoxy-D-glucose => H2O + NAD+ + CDP-4-dehydro-3-6-dideoxy-D-glucose  (cytosol)

90. CDP abequose synthase
   H+ + NADH + CDP-4-dehydro-3-6-dideoxy-D-glucose => NAD+ + CDP-abequose  (cytosol)

91. Abequosyl transferase
   CDP-abequose + Undecaprenyl diphosphate galactose-rhamnose-mannose => CDP + H+ + Undecaprenyl diphosphate galactose-rhamnose-mannose-abequose  (cytosol)

92. O-antigen Acetyl-Transferase
   Acetyl-CoA + Undecaprenyl diphosphate galactose-rhamnose-mannose-abequose => CoA + Undecaprenyl diphosphate galactose-rhamnose-mannose-abequose-acetyl  (cytosol)

93. Glucose-1-phosphate thymidylyltransferase, EC 2.7.7.24
   DTTP + D-Glucose 1-phosphate + H+ => DTDPglucose + Diphosphate  (cytosol)
   Genes: WP_089283061.1 or WP_089283244.1

94. DTDPglucose 4,6-dehydratase, EC 4.2.1.46
   DTDPglucose => DTDP-4-dehydro-6-deoxy-D-glucose + H2O  (cytosol)
   Genes: WP_089282703.1 or WP_089283049.1 or WP_089283062.1

95. DTDP-4-dehydrorhamnose 3,5-epimerase, EC 5.1.3.13
   DTDP-4-dehydro-6-deoxy-D-glucose => DTDP-4-dehydro-6-deoxy-L-mannose  (cytosol)

96. DTDP-4-dehydrorhamnose reductase, EC 1.1.1.133
   DTDP-4-dehydro-6-deoxy-L-mannose + H+ + NADPH => DTDP-L-rhamnose + NADP+  (cytosol)
   Genes: WP_089282705.1

97. Rhamnosyl transferase
   DTDP-L-rhamnose + Undecaprenyl diphosphate galactose => DTDP + H+ + Undecaprenyl diphosphate galactose-rhamnose  (cytosol)

98. Mannosyl transferase
   GDP-D-mannose + Undecaprenyl diphosphate galactose-rhamnose => GDP + H+ + Undecaprenyl diphosphate galactose-rhamnose-mannose  (cytosol)

99. UTP-glucose-1-phosphate uridylyltransferase (irreversible), EC 2.7.7.9
   D-Glucose 1-phosphate + H+ + UTP => Diphosphate + UDPglucose  (cytosol)
   Genes: WP_089285545.1

100. UDPglucose 6-dehydrogenase, EC 1.1.1.22
   H2O + 2 NAD+ + UDPglucose => 3 H+ + 2 NADH + UDP-D-glucuronate  (cytosol)
   Genes: WP_089282619.1 or WP_089282704.1 or WP_089283047.1

101. Glutamine-fructose-6-phosphate transaminase, EC 2.6.1.16
   D-Fructose 6-phosphate + L-Glutamine => D-Glucosamine 6-phosphate + L-Glutamate  (cytosol)
   Genes: WP_089285022.1

102. Phosphoglucosamine mutase, EC 5.4.2.10
   D-Glucosamine 1-phosphate <=> D-Glucosamine 6-phosphate  (cytosol)
   Genes: WP_089285021.1

103. Glutamate racemase, EC 5.1.1.3
   D-Glutamate <=> L-Glutamate  (cytosol)
   Genes: WP_089281755.1

104. Murein D,D-carboxypeptidase (murein5p3p) (periplasm), EC 3.4.16.4
   H2O + Two linked disacharide pentapeptide and tripeptide murein units (uncrosslinked, middle of chain) => D-Alanine + Two linked disacharide tetrapeptide and tripeptide murein units (uncrosslinked, middle of chain)  (extracellular space)
   Genes: WP_089280937.1 or WP_089282762.1

105. Undecaprenyl-diphosphatase
   H2O + Undecaprenyl diphosphate => H+ + Phosphate + Undecaprenyl phosphate  (cytosol)
   Genes: WP_089283009.1

106. Undecaprenol-phosphate galactosephosphotransferase
   2 H+ + Undecaprenyl phosphate + UDPgalactose => UMP + Undecaprenyl diphosphate galactose  (cytosol)

Subsystem: Cell Envelope Biosynthesis